Cysteine Metabolism in Desulforhopalus singaporensis DSM 12130
Subsystem of EMBL GEMs Desulforhopalus singaporensis DSM 12130, a genome-scale metabolic model of Desulforhopalus singaporensis DSM 12130. It holds 8 reactions and 11 genes.
The model file names no subsystems; reactions are grouped by the subsystem or pathway that their identifiers have in BiGG, VMH, KEGG or MetaCyc, so a group may be only a fragment of its pathway.

reaction | equation | compartment | EC | gene rule | PMID
Alanyl aminopeptidase (cys-gly) | Cys-Gly + H2O -> L-Cysteine + Glycine | cytosol | 3.4.13.18 | WP_092221894.1 or WP_092222523.1 | -
Cysteine Desulfhydrase | L-Cysteine + H2O -> Hydrogen sulfide + Ammonium + Pyruvate | cytosol | 4.4.1.8 | WP_092219810.1 or WP_092224834.1 | -
Cysteine synthase | O-Acetyl-L-serine + Hydrogen sulfide -> Acetate + L-Cysteine + H+ | cytosol | 2.5.1.65 | WP_092225431.1 or WP_092225433.1 | -
Sulfate adenyltransferase | ATP + GTP + H2O + Sulfate -> Adenosine 5'-phosphosulfate + GDP + Phosphate + Diphosphate | cytosol | 2.7.7.4 | WP_092222791.1 | -
Adenylyl-sulfate kinase | Adenosine 5'-phosphosulfate + ATP -> ADP + H+ + 3'-Phosphoadenylyl sulfate | cytosol | 2.7.1.25 | WP_092225690.1 | -
Phosphoadenylyl-sulfate reductase (thioredoxin) | 3'-Phosphoadenylyl sulfate + Reduced thioredoxin -> 2 H+ + Adenosine 3',5'-bisphosphate + Sulfite + Oxidized thioredoxin | cytosol | 1.8.4.8 | WP_092219062.1 | -
3',5'-bisphosphate nucleotidase | H2O + Adenosine 3',5'-bisphosphate -> AMP + Phosphate | cytosol | 3.1.3.7 | WP_092223199.1 | -
Serine O-acetyltransferase | Acetyl-CoA + L-Serine <-> O-Acetyl-L-serine + Coenzyme A | cytosol | 2.3.1.30 | WP_092225483.1 | -

Genes: WP_092225690.1, WP_092221894.1, WP_092222523.1, WP_092223199.1, WP_092219810.1, WP_092224834.1, WP_092225431.1, WP_092225433.1, WP_092219062.1, WP_092222791.1, WP_092225483.1